# Phenylalanine metabolism - Amycolatopsis acidiphila
KEGG pathway aacd00360
Organism: Amycolatopsis acidiphila (Prokaryotes > Bacteria > Actinomycetota > Amycolatopsis)
The steps and any description are KEGG's general ones. This genome's genes are matched to them by orthology.
Class: Metabolism > Amino acid metabolism

Trans-cinnamate degradation, trans-cinnamate => acetyl-CoA (module M00545, complete in this genome):
(1) trans-Cinnamate => cis-3-(3-Carboxyethenyl)-3,5-cyclohexadiene-1,2-diol. trans-Cinnamate + Oxygen + NADH + H+ <=> cis-3-(3-Carboxyethenyl)-3,5-cyclohexadiene-1,2-diol + NAD+ (R06783, EC 1.14.12.19). Catalysed by 3-phenylpropionate/trans-cinnamate dioxygenase ferredoxin reductase component: LWP59_23330, LWP59_25395, LWP59_25410, LWP59_25950, LWP59_26500, LWP59_30990, LWP59_31395, LWP59_37960; 3-phenylpropionate/trans-cinnamate dioxygenase ferredoxin component: LWP59_30985.
(2) cis-3-(3-Carboxyethenyl)-3,5-cyclohexadiene-1,2-diol => trans-2,3-Dihydroxycinnamate. Reaction R06785. No gene is listed for this step.
(3) From the substrate of step 1: trans-Cinnamate => trans-3-Hydroxycinnamate. Reaction R06781. No gene is listed for this step.
(4) trans-3-Hydroxycinnamate => trans-2,3-Dihydroxycinnamate. trans-3-Hydroxycinnamate + Oxygen + NADH + H+ <=> trans-2,3-Dihydroxycinnamate + H2O + NAD+ (R06787, EC 1.14.13.127). Catalysed by 3-(3-hydroxy-phenyl)propionate hydroxylase: LWP59_17055, LWP59_21590.
(5) trans-2,3-Dihydroxycinnamate => 2-Hydroxy-6-ketononatrienedioate. trans-2,3-Dihydroxycinnamate + Oxygen <=> 2-Hydroxy-6-ketononatrienedioate (R06788, EC 1.13.11.16). Catalysed by 2,3-dihydroxyphenylpropionate 1,2-dioxygenase: LWP59_17050, LWP59_27085.
(6) 2-Hydroxy-6-ketononatrienedioate => 2-Hydroxy-2,4-pentadienoate. 2-Hydroxy-6-ketononatrienedioate + H2O <=> 2-Hydroxy-2,4-pentadienoate + Fumarate (R06789, EC 3.7.1.14). Catalysed by 2-hydroxy-6-oxonona-2,4-dienedioate hydrolase: LWP59_27050.
(7) 2-Hydroxy-2,4-pentadienoate => 4-Hydroxy-2-oxopentanoate. 2-Hydroxy-2,4-pentadienoate + H2O <=> 4-Hydroxy-2-oxopentanoate (R02601, EC 4.2.1.80). Catalysed by 2-keto-4-pentenoate hydratase: LWP59_31670, LWP59_38125, LWP59_38165.
(8) 4-Hydroxy-2-oxopentanoate => Acetaldehyde. Acetaldehyde + Pyruvate <=> 4-Hydroxy-2-oxopentanoate (R00750, EC 4.1.3.39). Catalysed by 4-hydroxy 2-oxovalerate aldolase: LWP59_08640, dmpG (LWP59_14835), dmpG (LWP59_38175).
(9) Acetaldehyde <=> Acetyl-CoA. Acetaldehyde + CoA + NAD+ <=> Acetyl-CoA + NADH + H+ (R00228, EC 1.2.1.10). Catalysed by acetaldehyde dehydrogenase: LWP59_14830, LWP59_38170.

Phenylacetate degradation, phenylaxetate => acetyl-CoA/succinyl-CoA (module M00878, partly present):
(1) Phenylacetic acid => Phenylacetyl-CoA. ATP + Phenylacetic acid + CoA <=> AMP + Diphosphate + Phenylacetyl-CoA (R02539, EC 6.2.1.30). Catalysed by phenylacetate-CoA ligase: LWP59_19660, paaF (LWP59_28000), LWP59_30955.
(2) Phenylacetyl-CoA => 2-(1,2-Epoxy-1,2-dihydrophenyl)acetyl-CoA. Phenylacetyl-CoA + Oxygen + NADPH + H+ <=> 2-(1,2-Epoxy-1,2-dihydrophenyl)acetyl-CoA + H2O + NADP+ (R09838, EC 1.14.13.149). Catalysed by ring-1,2-phenylacetyl-CoA epoxidase subunit PaaA: paaA (LWP59_27985); ring-1,2-phenylacetyl-CoA epoxidase subunit PaaB: paaB (LWP59_27980); ring-1,2-phenylacetyl-CoA epoxidase subunit PaaC: paaC (LWP59_27975); ring-1,2-phenylacetyl-CoA epoxidase subunit PaaD: paaJ (LWP59_27970); ring-1,2-phenylacetyl-CoA epoxidase subunit PaaE: paaK (LWP59_27965).
(3) 2-(1,2-Epoxy-1,2-dihydrophenyl)acetyl-CoA <=> 2-Oxepin-2(3H)-ylideneacetyl-CoA (R09837, EC 5.3.3.18). Catalysed by 2-(1,2-epoxy-1,2-dihydrophenyl)acetyl-CoA isomerase: LWP59_04555, LWP59_05670, LWP59_05900, LWP59_15795, LWP59_17345, LWP59_24220, LWP59_24380, LWP59_27370, LWP59_35215.
(4) 2-Oxepin-2(3H)-ylideneacetyl-CoA => 3-Oxo-5,6-dehydrosuberyl-CoA semialdehyde. 2-Oxepin-2(3H)-ylideneacetyl-CoA + H2O <=> 3-Oxo-5,6-dehydrosuberyl-CoA semialdehyde (R09836, EC 3.3.2.12). Catalysed by oxepin-CoA hydrolase / 3-oxo-5,6-dehydrosuberyl-CoA semialdehyde dehydrogenase: paaZ (LWP59_27990).
(5) 3-Oxo-5,6-dehydrosuberyl-CoA semialdehyde => 3-Oxo-5,6-dehydrosuberyl-CoA. 3-Oxo-5,6-dehydrosuberyl-CoA semialdehyde + NADP+ + H2O <=> 3-Oxo-5,6-dehydrosuberyl-CoA + NADPH + H+ (R09820, EC 1.2.1.91). Catalysed by oxepin-CoA hydrolase / 3-oxo-5,6-dehydrosuberyl-CoA semialdehyde dehydrogenase: paaZ.
(6) 3-Oxo-5,6-dehydrosuberyl-CoA => 5-Carboxy-2-pentenoyl-CoA. 3-Oxo-5,6-dehydrosuberyl-CoA + CoA <=> 5-Carboxy-2-pentenoyl-CoA + Acetyl-CoA (R09839, EC 2.3.1.223). Catalysed by 2-(1,2-epoxy-1,2-dihydrophenyl)acetyl-CoA isomerase: LWP59_04555, LWP59_05670, LWP59_05900, LWP59_15795, LWP59_17345, LWP59_24220, LWP59_24380, LWP59_27370, LWP59_35215.
(7) 5-Carboxy-2-pentenoyl-CoA => (3S)-3-Hydroxyadipyl-CoA. 5-Carboxy-2-pentenoyl-CoA + H2O <=> (3S)-3-Hydroxyadipyl-CoA (R06942, EC 4.2.1.17). Catalysed by enoyl-CoA hydratase: LWP59_02410, LWP59_23780, LWP59_32090.
(8) (3S)-3-Hydroxyadipyl-CoA => 3-Oxoadipyl-CoA. (3S)-3-Hydroxyadipyl-CoA + NAD+ <=> 3-Oxoadipyl-CoA + NADH + H+ (R06941, EC 1.1.1.157). Catalysed by 3-hydroxybutyryl-CoA dehydrogenase: LWP59_06785, LWP59_18570, LWP59_25345, LWP59_39590.
(9) 3-Oxoadipyl-CoA => Succinyl-CoA. Reaction R00829. No gene is listed for this step.

Further reactions:
* 3-(2,3-Dihydroxyphenyl)propanoate => 2-Hydroxy-6-oxonona-2,4-diene-1,9-dioate. 3-(2,3-Dihydroxyphenyl)propanoate + Oxygen <=> 2-Hydroxy-6-oxonona-2,4-diene-1,9-dioate (R04376, EC 1.13.11.16). Catalysed by 2,3-dihydroxyphenylpropionate 1,2-dioxygenase: LWP59_17050, LWP59_27085.
* 2-Hydroxy-6-oxonona-2,4-diene-1,9-dioate => Succinate + 2-Hydroxy-2,4-pentadienoate. 2-Hydroxy-2,4-pentadienoate + Succinate <=> 2-Hydroxy-6-oxonona-2,4-diene-1,9-dioate + H2O (R02603, EC 3.7.1.14). Catalysed by 2-hydroxy-6-oxonona-2,4-dienedioate hydrolase: LWP59_27050.
* 3-(3-Hydroxyphenyl)propanoic acid => 3-(2,3-Dihydroxyphenyl)propanoate. 3-(3-Hydroxyphenyl)propanoic acid + Oxygen + NADH + H+ <=> 3-(2,3-Dihydroxyphenyl)propanoate + H2O + NAD+ (R06786, EC 1.14.13.127). Catalysed by 3-(3-hydroxy-phenyl)propionate hydroxylase: LWP59_17055, LWP59_21590.
* Phenylpropanoate => cis-3-(Carboxy-ethyl)-3,5-cyclo-hexadiene-1,2-diol. Phenylpropanoate + Oxygen + NADH + H+ <=> cis-3-(Carboxy-ethyl)-3,5-cyclo-hexadiene-1,2-diol + NAD+ (R06782, EC 1.14.12.19). Catalysed by 3-phenylpropionate/trans-cinnamate dioxygenase ferredoxin reductase component: LWP59_23330, LWP59_25395, LWP59_25410, LWP59_25950, LWP59_26500, LWP59_30990, LWP59_31395, LWP59_37960; 3-phenylpropionate/trans-cinnamate dioxygenase ferredoxin component: LWP59_30985.
* Phenylacetyl-CoA => Phenylacetic acid. Phenylacetyl-CoA + H2O <=> Phenylacetic acid + CoA (R09840, EC 3.1.2.-). Catalysed by acyl-CoA thioesterase: paaI (LWP59_27995).
* Phenylpyruvate <=> L-Phenylalanine. L-Phenylalanine + 2-Oxoglutarate <=> Phenylpyruvate + L-Glutamate (R00694, EC 2.6.1.1, 2.6.1.9). Catalysed by aspartate aminotransferase: LWP59_02930; histidinol-phosphate aminotransferase: hisC (LWP59_01170), LWP59_30545, cobC (LWP59_31805), hisC (LWP59_35015).
* L-Phenylalanine <=> Phenylpyruvate. L-Phenylalanine + H2O + NAD+ <=> Phenylpyruvate + Ammonia + NADH + H+ (R00688, EC 1.4.1.20). Catalysed by phenylalanine dehydrogenase: LWP59_32015.
* 2-Phenylacetamide => Phenylacetic acid. 2-Phenylacetamide + H2O <=> Phenylacetic acid + Ammonia (R02540, EC 3.5.1.4). Catalysed by amidase: LWP59_07340, LWP59_11420, LWP59_25125, LWP59_26145, LWP59_33715.
* L-Phenylalanine => 2-Phenylacetamide. L-Phenylalanine + Oxygen <=> 2-Phenylacetamide + CO2 (R00698, EC 1.11.1.21). Catalysed by catalase-peroxidase: katG (LWP59_16795).
* L-Phenylalanine => Phenethylamine. L-Phenylalanine <=> Phenethylamine + CO2 (R00699, EC 4.1.1.28). Catalysed by aromatic-L-amino-acid/L-tryptophan decarboxylase: LWP59_34320.
* Phenylethyl alcohol <=> Phenylacetaldehyde. Phenylethyl alcohol + NAD+ <=> Phenylacetaldehyde + NADH + H+ (R02611, EC 1.1.1.90). Catalysed by aryl-alcohol dehydrogenase: LWP59_25420, LWP59_26510.

Modules complete in this genome:
* Trans-cinnamate degradation, trans-cinnamate => acetyl-CoA (M00545)
